Organism: Streptomyces roseochromogenus subsp. oscitans DS 12.976. Proteins placed by automatic annotation (unreviewed entries).

Member: phosphatidylglycerol--prolipoprotein diacylglyceryl transferase (EC 2.5.1.145). Genes: lgt (M878_33965, V6JT33)
  L-cysteinyl-[prolipoprotein] + a 1,2-diacyl-sn-glycero-3-phospho-(1'-sn-glycerol) = an S-1,2-diacyl-sn-glyceryl-L-cysteinyl-[prolipoprotein] + sn-glycerol 1-phosphate + H(+) [RHEA:56712]

Pathway: lipoprotein biosynthesis (diacylglyceryl transfer) (protein modification) in Streptomyces roseochromogenus subsp. oscitans DS 12.976.
